Vesicle trafficking > post-Golgi trafficking > target membrane fusion > membrane fusion complexes > Qa-type SNARE components > SYP2-group component
Davidia involucrata, MapMan bin assignment (PLAZA 5.0)

Identifier: 22.3.5.1.1.2
Parent bin: Vesicle trafficking > post-Golgi trafficking > target membrane fusion > membrane fusion complexes > Qa-type SNARE components

Genes assigned to this bin (4):
Dinv25244, Dinv28987, Dinv29149, Dinv33263
